# Lysine biosynthesis - Vibrio lentus
KEGG pathway vle00300
Organism: Vibrio lentus (Prokaryotes > Bacteria > other Gammaproteobacteria > Vibrio)
Projected from a reference pathway through KEGG orthologs, so not all of it need apply to this organism.
Class: Metabolism > Amino acid metabolism

## Lysine biosynthesis, succinyl-DAP pathway, aspartate => lysine (module M00016, complete in this genome)
Step 1: L-Aspartate => 4-Phospho-L-aspartate. ATP + L-Aspartate <=> ADP + 4-Phospho-L-aspartate (R00480, EC 2.7.2.4). Catalysed by aspartate kinase: ISX51_03900, lysC (ISX51_08645); bifunctional aspartokinase / homoserine dehydrogenase 1: thrA (ISX51_09460); bifunctional aspartokinase / homoserine dehydrogenase 2: ISX51_02700.
Step 2: 4-Phospho-L-aspartate => L-Aspartate 4-semialdehyde. L-Aspartate 4-semialdehyde + Orthophosphate + NADP+ <=> 4-Phospho-L-aspartate + NADPH + H+ (R02291, EC 1.2.1.11). Catalysed by aspartate-semialdehyde dehydrogenase: ISX51_05895, asd (ISX51_06125).
Step 3: L-Aspartate 4-semialdehyde => (2S,4S)-4-Hydroxy-2,3,4,5-tetrahydrodipicolinate. L-Aspartate 4-semialdehyde + Pyruvate <=> (2S,4S)-4-Hydroxy-2,3,4,5-tetrahydrodipicolinate + H2O (R10147, EC 4.3.3.7). Catalysed by 4-hydroxy-tetrahydrodipicolinate synthase: dapA (ISX51_05370).
Step 4: (2S,4S)-4-Hydroxy-2,3,4,5-tetrahydrodipicolinate => 2,3,4,5-Tetrahydrodipicolinate. 2,3,4,5-Tetrahydrodipicolinate + NAD+ + H2O <=> (2S,4S)-4-Hydroxy-2,3,4,5-tetrahydrodipicolinate + NADH + H+ (R04198, EC 1.17.1.8). Catalysed by 4-hydroxy-tetrahydrodipicolinate reductase: dapB (ISX51_09345). Alternatively: 2,3,4,5-Tetrahydrodipicolinate + NADP+ + H2O <=> (2S,4S)-4-Hydroxy-2,3,4,5-tetrahydrodipicolinate + NADPH + H+ (R04199, EC 1.17.1.8). Catalysed by 4-hydroxy-tetrahydrodipicolinate reductase: dapB.
Step 5: 2,3,4,5-Tetrahydrodipicolinate => N-Succinyl-2-L-amino-6-oxoheptanedioate. Succinyl-CoA + 2,3,4,5-Tetrahydrodipicolinate + H2O <=> CoA + N-Succinyl-2-L-amino-6-oxoheptanedioate (R04365, EC 2.3.1.117). Catalysed by 2,3,4,5-tetrahydropyridine-2,6-dicarboxylate N-succinyltransferase: dapD (ISX51_10370).
Step 6: N-Succinyl-2-L-amino-6-oxoheptanedioate <=> N-Succinyl-LL-2,6-diaminoheptanedioate. N-Succinyl-LL-2,6-diaminoheptanedioate + 2-Oxoglutarate <=> N-Succinyl-2-L-amino-6-oxoheptanedioate + L-Glutamate (R04475, EC 2.6.1.17). Catalysed by acetylornithine/N-succinyldiaminopimelate aminotransferase: ISX51_02550.
Step 7: N-Succinyl-LL-2,6-diaminoheptanedioate => LL-2,6-Diaminoheptanedioate. N-Succinyl-LL-2,6-diaminoheptanedioate + H2O <=> Succinate + LL-2,6-Diaminoheptanedioate (R02734, EC 3.5.1.18). Catalysed by succinyl-diaminopimelate desuccinylase: dapE (ISX51_05390).
Step 8: LL-2,6-Diaminoheptanedioate <=> meso-2,6-Diaminoheptanedioate (R02735, EC 5.1.1.7). Catalysed by diaminopimelate epimerase: dapF (ISX51_03175).
Step 9: meso-2,6-Diaminoheptanedioate => L-Lysine. meso-2,6-Diaminoheptanedioate <=> L-Lysine + CO2 (R00451, EC 4.1.1.20). Catalysed by diaminopimelate decarboxylase: lysA (ISX51_03170).

## Further reactions
- 2-Oxoadipate <=> L-2-Aminoadipate. L-2-Aminoadipate + 2-Oxoglutarate <=> 2-Oxoadipate + L-Glutamate (R01939, EC 2.6.1.39). Catalysed by 2-aminoadipate transaminase: ISX51_23510.
- meso-2,6-Diaminoheptanedioate => UDP-N-acetylmuramoyl-L-alanyl-gamma-D-glutamyl-meso-2,6-diaminopimelate. ATP + UDP-N-acetylmuramoyl-L-alanyl-D-glutamate + meso-2,6-Diaminoheptanedioate <=> ADP + Orthophosphate + UDP-N-acetylmuramoyl-L-alanyl-gamma-D-glutamyl-meso-2,6-diaminopimelate (R02788, EC 6.3.2.13). Catalysed by UDP-N-acetylmuramoyl-L-alanyl-D-glutamate--2,6-diaminopimelate ligase: murE (ISX51_09280).
- UDP-N-acetylmuramoyl-L-alanyl-gamma-D-glutamyl-meso-2,6-diaminopimelate => UDP-N-acetylmuramoyl-L-alanyl-D-glutamyl-6-carboxy-L-lysyl-D-alanyl-D-alanine. ATP + UDP-N-acetylmuramoyl-L-alanyl-gamma-D-glutamyl-meso-2,6-diaminopimelate + D-Alanyl-D-alanine <=> ADP + Orthophosphate + UDP-N-acetylmuramoyl-L-alanyl-D-glutamyl-6-carboxy-L-lysyl-D-alanyl-D-alanine (R04617, EC 6.3.2.10). Catalysed by UDP-N-acetylmuramoyl-tripeptide--D-alanyl-D-alanine ligase: murF (ISX51_09285).
- L-Homoserine <=> L-Aspartate 4-semialdehyde. L-Homoserine + NAD+ <=> L-Aspartate 4-semialdehyde + NADH + H+ (R01773, EC 1.1.1.3). Catalysed by bifunctional aspartokinase / homoserine dehydrogenase 1: thrA; bifunctional aspartokinase / homoserine dehydrogenase 2: ISX51_02700.
- L-Homoserine <=> L-Aspartate 4-semialdehyde. L-Homoserine + NADP+ <=> L-Aspartate 4-semialdehyde + NADPH + H+ (R01775, EC 1.1.1.3). Catalysed by bifunctional aspartokinase / homoserine dehydrogenase 1: thrA; bifunctional aspartokinase / homoserine dehydrogenase 2: ISX51_02700.

## Other genes on the map
- ISX51_17290: type III PLP-dependent enzyme [K28705; EC 4.1.1.-]

## Modules complete in this genome
- Lysine biosynthesis, succinyl-DAP pathway, aspartate => lysine (M00016)
